One carbon pool by folate - Saccharolobus shibatae
KEGG pathway sshi00670
Organism: Saccharolobus shibatae (Prokaryotes > Archaea > Thermoproteota > Saccharolobus)
Projected from a reference pathway through KEGG orthologs, so not all of it need apply to this organism.
Class: Metabolism > Metabolism of cofactors and vitamins

Methionine degradation (module M00035, partly present)
(1) L-Methionine => S-Adenosyl-L-methionine. Orthophosphate + Diphosphate + S-Adenosyl-L-methionine <=> ATP + L-Methionine + H2O (R00177, EC 2.5.1.6). Catalysed by S-adenosylmethionine synthetase: J5U23_00058.
(2) S-Adenosyl-L-methionine => S-Adenosyl-L-homocysteine. S-Adenosyl-L-methionine + DNA cytosine <=> S-Adenosyl-L-homocysteine + 5-Methylcytosine in DNA (R04858, EC 2.1.1.37). Catalysed by DNA (cytosine-5)-methyltransferase 1: J5U23_03201.
(3) S-Adenosyl-L-homocysteine => L-Homocysteine. S-Adenosyl-L-homocysteine + H2O <=> Adenosine + L-Homocysteine (R00192, EC 3.13.2.1). Catalysed by adenosylhomocysteinase: J5U23_02655.
(4) L-Serine + L-Homocysteine => L-Cystathionine. Reaction R01290. No gene is listed for this step.

Further reactions
  Tetrahydrofolate <=> 5,10-Methylenetetrahydrofolate. 5,10-Methylenetetrahydrofolate + Glycine + H2O <=> Tetrahydrofolate + L-Serine (R00945, EC 2.1.2.1). Catalysed by glycine hydroxymethyltransferase: J5U23_02854.
  Tetrahydrofolate <=> 5,10-Methylenetetrahydrofolate. [Protein]-S8-aminomethyldihydrolipoyllysine + Tetrahydrofolate <=> Dihydrolipoylprotein + 5,10-Methylenetetrahydrofolate + Ammonia (R04125, EC 2.1.2.10). Catalysed by glycine cleavage system T protein (aminomethyltransferase): J5U23_02556.
  5,10-Methylenetetrahydrofolate <=> Tetrahydrofolate. 5,10-Methylenetetrahydrofolate + dUMP + NADPH + H+ <=> Tetrahydrofolate + dTMP + NADP+ (R06613, EC 2.1.1.148). Catalysed by thymidylate synthase (FAD): J5U23_03116.
  5,10-Methenyltetrahydrofolate => Folinic acid. Folinic acid <=> 5,10-Methenyltetrahydrofolate + H2O (R02300, EC 2.1.2.10). Catalysed by glycine cleavage system T protein (aminomethyltransferase): J5U23_02556.
  Folinic acid => 5,10-Methenyltetrahydrofolate. ATP + Folinic acid + H+ <=> ADP + Orthophosphate + 5,10-Methenyltetrahydrofolate (R02301, EC 6.3.3.2). Catalysed by 5-formyltetrahydrofolate cyclo-ligase: J5U23_02977.

Other genes on the map
  J5U23_02557: Glycine dehydrogenase [decarboxylating] (glycine cleavage system P1 protein) [K00282; EC 1.4.4.2]
  J5U23_02558: Glycine dehydrogenase [decarboxylating] (glycine cleavage system P2 protein) [K00283; EC 1.4.4.2]
  J5U23_00930: Dihydrolipoamide dehydrogenase [K00382; EC 1.8.1.4]
  J5U23_01761: Dihydrolipoamide dehydrogenase [K00382; EC 1.8.1.4]
  J5U23_01872: Dihydrolipoamide dehydrogenase [K00382; EC 1.8.1.4]
  J5U23_02359: Dihydrolipoamide dehydrogenase [K00382; EC 1.8.1.4]
  J5U23_02375: ghlycine cleavage system H protein-like protein [K02437]
  J5U23_02413: ghlycine cleavage system H protein-like protein [K02437]
  J5U23_02555: Glycine cleavage system H protein [K02437]

Modules complete in this genome
  Glycine cleavage system (M00621)
